A KEGG organism pathway
Organism: Streptomyces rubrolavendulae (Prokaryotes > Bacteria > Actinomycetota > Streptomyces)
Genes are placed on KEGG's reference pathway by orthology. The organism may not use every step.

[Reaction sequence 1 (genes listed for only part of it)]
(1) Pyruvate => (R)-2-Methylmalate. Reaction R07399. No gene is listed for this step.
(2) (R)-2-Methylmalate <=> 2-Methylmaleate. (R)-2-Methylmalate <=> 2-Methylmaleate + H2O (R03896, EC 4.2.1.35). Catalysed by 3-isopropylmalate/(R)-2-methylmalate dehydratase large subunit: leuC_1 (A4G23_04114), leuC_2 (A4G23_05513); 3-isopropylmalate/(R)-2-methylmalate dehydratase small subunit: leuD_1 (A4G23_04115), leuD_2 (A4G23_05514).
(3) 2-Methylmaleate <=> D-erythro-3-Methylmalate. 2-Methylmaleate + H2O <=> D-erythro-3-Methylmalate (R03898, EC 4.2.1.35). Catalysed by 3-isopropylmalate/(R)-2-methylmalate dehydratase large subunit: leuC_1, leuC_2; 3-isopropylmalate/(R)-2-methylmalate dehydratase small subunit: leuD_1, leuD_2.
(4) D-erythro-3-Methylmalate <=> 2-Oxobutanoate. 2-Oxobutanoate + CO2 + NADH + H+ <=> D-erythro-3-Methylmalate + NAD+ (R00994, EC 1.1.1.85). Catalysed by 3-isopropylmalate dehydrogenase: leuB (A4G23_04083).

[Further reactions]
  Pyruvate => (S)-2-Acetolactate. (S)-2-Acetolactate + CO2 <=> 2 Pyruvate (R00226, EC 2.2.1.6). Catalysed by acetolactate synthase I/II/III large subunit: ilvB (A4G23_01807), ilvB1 (A4G23_04073); acetolactate synthase I/III small subunit: ilvH (A4G23_04074).
  L-threo-3-Methylaspartate <=> L-Glutamate (R00262, EC 5.4.99.1). Catalysed by methylaspartate mutase sigma subunit: A4G23_02371; methylaspartate mutase epsilon subunit: mutE (A4G23_02370).
  Itaconate <=> Itaconyl-CoA. ATP + Itaconate + CoA <=> ADP + Orthophosphate + Itaconyl-CoA (R02404, EC 6.2.1.5). Catalysed by succinyl-CoA synthetase alpha subunit: sucD (A4G23_03480); succinyl-CoA synthetase beta subunit: sucC (A4G23_03479).
  Itaconyl-CoA <=> Itaconate. Succinyl-CoA + Itaconate <=> Succinate + Itaconyl-CoA (R02407, EC 2.8.3.-). Catalysed by itaconate CoA-transferase: frc (A4G23_00959).
  (S)-2-Methylmalate <=> (3S)-Citramalyl-CoA. Succinyl-CoA + (S)-2-Methylmalate <=> Succinate + (3S)-Citramalyl-CoA (R03154, EC 2.8.3.22). Catalysed by itaconate CoA-transferase: frc.

[Compounds on the reference map, across all species]
Pyruvate; Acetyl-CoA; L-Glutamate; 2-Oxoglutarate; Acetate; Glyoxylate; Propanoyl-CoA; 2-Oxobutanoate; cis-Aconitate; Itaconate; Itaconyl-CoA; 4-Methylene-L-glutamate; (R)-Acetoin; (3S)-Citramalyl-CoA; 4-Methylene-L-glutamine; Mesaconate; 2-Methylmaleate; trans-Aconitate; (R)-2-Methylmalate; (S)-2-Methylmalate; 2-Hydroxyglutarate; Propanoyl phosphate; L-threo-3-Methylaspartate; (S)-2-Acetolactate; L-erythro-3-Methylmalyl-CoA; 2-Methylfumaryl-CoA; L-threo-3-Methylmalate; Methyloxaloacetate; D-threo-3-Methylmalate; D-erythro-3-Methylmalate; Parapyruvate; 4-Hydroxy-4-methylglutamate; 4-Methylene-2-oxoglutarate; 4-Methyl-L-glutamate; 2-Hydroxyparaconate

This pathway is C5-Branched dibasic acid metabolism - Streptomyces rubrolavendulae.
KEGG pathway srn00660
Class: Metabolism > Carbohydrate metabolism

[Related pathways]
  Glycolysis / Gluconeogenesis; Citrate cycle (TCA cycle); Alanine, aspartate and glutamate metabolism; Valine, leucine and isoleucine biosynthesis; Pyruvate metabolism; Propanoate metabolism; Nicotinate and nicotinamide metabolism
